Organism: Mus musculus (translated from human by orthology)
Evidence: text mining, prediction, high-throughput screens or automatic expansion of pathway diagrams; not curated as such by hand

Text-mined or predicted regulation:
1. Rps6ka3 (Ribosomal protein S6 kinase alpha-3) acts on [this gene product] [NetworKIN; PMID 17570479]
2. Src (Proto-oncogene tyrosine-protein kinase Src) acts on [this gene product] [Sparser; PMID 32585303]
3. Atf6 (Cyclic AMP-dependent transcription factor ATF-6 alpha) induces transcription of [this gene product] [ExTRI; PMID 17307147, 21355074]
4. Fos (Protein c-Fos) induces transcription of [this gene product] [ExTRI; PMID 23955082, 24342046]
5. Cebpb (CCAAT/enhancer-binding protein beta) induces transcription of [this gene product] [ExTRI; PMID 23955082]
6. Esr1 (Estrogen receptor) induces transcription of [this gene product] [ExTRI; PMID 15940264]
7. Fli1 (Friend leukemia integration 1 transcription factor) induces transcription of [this gene product] [ExTRI; PMID 20228226]
8. Foxo1 (Forkhead box protein O1) induces transcription of [this gene product] [ARACNe-GTEx, GEREDB, KEGG, DoRothEA confidence D; PMID 18713968]
9. Nfkb1 (Nuclear factor NF-kappa-B p105 subunit) induces transcription of [this gene product] [ExTRI; PMID 17307147]
10. Pitx2 (Pituitary homeobox 2) induces transcription of [this gene product] [ExTRI; PMID 20702813]
11. Transcription factors without a cited paper, each regulates transcription of [this gene product]: Ctcf, E2f4 [PAZAR, DoRothEA confidence D]; Ets1 [ARACNe-GTEx, PAZAR, DoRothEA confidence D]; Gata2 [ENCODE-proximal, PAZAR, DoRothEA confidence D]
12. Phosphorylation at Tyr143 by Src [Sparser; PMID 32585303]
13. Phosphorylation at Thr236 by Prkca [KEA; PMID 17570479]; Rps6ka3 [KEA; PMID 17570479]

Target: S1pr1
Identifier: O08530
Protein name: Sphingosine 1-phosphate receptor 1